Organism: Sus scrofa

Receptors in cell-cell communication lists:
1. ICAM1: listed by ConnectomeDB2025; inferred from the human pair; PMID 22866263
2. LOC100515209: listed by ConnectomeDB2025; inferred from the human pair; PMID 27595232

Ligand: MUC1